Organism: Cucumis sativus L.
Source: MapMan bin assignment (PLAZA 5.0)

Genes assigned to this bin (1):
- CsaV3_2G008080

MapMan bin: Enzyme classification > EC_5 isomerases > EC_5.3 intramolecular oxidoreductase
Identifier: 50.5.3
Parent bin: Enzyme classification > EC_5 isomerases
